Pathway: Sphingolipid metabolism - Sphingobium amiense
KEGG pathway sami00600
Organism: Sphingobium amiense (Prokaryotes > Bacteria > Alphaproteobacteria > Sphingobium)
Derived from the reference map by orthology, which does not show that the pathway is active here.
Class: Metabolism > Lipid metabolism

Reactions:
* Palmitoyl-CoA => 3-Dehydrosphinganine. Palmitoyl-CoA + L-Serine <=> 3-Dehydrosphinganine + CoA + CO2 (R01281, EC 2.3.1.50). Catalysed by serine palmitoyltransferase: SAMIE_1019810.
* 3-Dehydrosphinganine => Oxidized ceramide. 3-Dehydrosphinganine + Acyl-CoA <=> Oxidized ceramide + CoA (R13552, EC 2.3.1.-). Catalysed by bacterial ceramide synthase: SAMIE_1019700.
* Oxidized ceramide <=> Dihydroceramide (R13564, EC 1.-.-.-). Catalysed by ceramide reductase: SAMIE_1017830.
* Digalactosylceramide => Galactosylceramide. Digalactosylceramide + H2O <=> Galactosylceramide + D-Galactose (R04019, EC 3.2.1.22). Catalysed by alpha-galactosidase: SAMIE_1002470, SAMIE_1002550, SAMIE_1034070.
* alpha-D-Galactosyl-(1->4)-beta-D-galactosyl-(1->4)-beta-D-glucosyl-(1<->1)-ceramide => Lactosylceramide. alpha-D-Galactosyl-(1->4)-beta-D-galactosyl-(1->4)-beta-D-glucosyl-(1<->1)-ceramide + H2O <=> D-Galactose + Lactosylceramide (R03618, EC 3.2.1.22). Catalysed by alpha-galactosidase: SAMIE_1002470, SAMIE_1002550, SAMIE_1034070.
